Pyruvate fermentation to lactate in Spiroplasma clarkii

Class: Fermentation. Proteins placed by automatic annotation (unreviewed entries).

Sub-pathway: (S)-lactate from pyruvate
Step 1 of 1: L-lactate dehydrogenase (EC 1.1.1.27). Genes: ldh (SCLAR_v1c13010, A0A1Y0L2P8)
  (S)-lactate + NAD(+) = pyruvate + NADH + H(+) [RHEA:23444]
